Organism: Beta vulgaris
Source: MapMan bin assignment (PLAZA 5.0)

Genes assigned to this bin (1):
- EL10Ac3g07409

MapMan bin: Carbohydrate metabolism > starch metabolism > degradation > phosphorylation > phosphoglucan, water dikinase (PWD)
Identifier: 3.2.3.1.2
Parent bin: Carbohydrate metabolism > starch metabolism > degradation > phosphorylation
